Organism: Oryza sativa japonica
Source: OryzaCyc PMN 17 (computationally predicted pathway/genome database)

Reaction steps:
1. chorismate <=> prephenate (EC 5.4.99.5)
   enzyme: chorismate mutase, encoded by Os08g0441600, Os12g0578200, Os01g0764400, Os02g0180500
2. prephenate + L-aspartate <=> L-arogenate + oxaloacetate (EC 2.6.1.78)
   enzyme: aspartate--prephenate aminotransferase, encoded by Os01g0871300
3. prephenate + L-glutamate <=> L-arogenate + 2-oxoglutarate (EC 2.6.1.79)
   enzyme: glutamate--prephenate aminotransferase, encoded by Os01g0871300
   follows step 1
4. L-arogenate + NAD+ => L-tyrosine + CO2 + NADH (EC 1.3.1.43)
   enzyme: arogenate dehydrogenase, encoded by Os06g0709000, Os06g0708832
   follows step 2

Genes (7): Os08g0441600, Os12g0578200, Os01g0764400, Os02g0180500, Os01g0871300, Os06g0709000, Os06g0708832

This is the pathway L-tyrosine biosynthesis III

Identifier: PWY-6120
Pathway class: L-tyrosine Biosynthesis
Linked pathways: chorismate -> chorismate biosynthesis I; L-tyrosine -> rosmarinic acid biosynthesis I
References: PMID 4379953, 12354106, 15171683, 2590341

Summary:
Supporting evidence for this pathway in Oryza sativa Japonica Group: Enzyme(s) that catalyzes one or more of the key reactions in this pathway were predicted in Oryza sativa Japonica Group. Summary from MetaCyc: General Background The three aromatic amino acids, L-tryptophan, L-tyrosine, and L-phenylalanine, derived from the common precursor chorismate, are constituents of proteins, and precursors of many plant secondary metabolites. Two steps are required for conversion of prephenate to L-tyrosine: a dehydrogenation/decarboxylation and a transamination. Two possible routes for this conversion are known. In the route described in L-tyrosine biosynthesis I the decarboxylation occurs first, resulting in the intermediate 3-(4-hydroxyphenyl)pyruvate, followed by a transamination to L-tyrosine. In the second route, described here, transamination occurs first, resulting in formation of L-arogenate, which is subsequently decarboxylated to L-tyrosine. While the first route has been confirmed in many microorganisms, including E.coli and yeast, some other bacteria, including cyanobacteria, as well as many plants, employ the arogenate route [PMID 4206476, 3298985]. The two routes have been reported to co-exist in many microorganisms. In addition, the 3-(4-hydroxyphenyl)pyruvate route cannot be completely ruled out for plants based on these facts: 1) early studies detected prephenate dehydrogenase activity in mung bean shoots [PMID 4379953]. 2) the Arabidopsis arogenate dehydrogenase TyrAAT2 presents a weak prephenate dehydrogenase activity [PMID 12354106], even though the high Km for prephenate and low specific activity of prephenate dehydrogenase reaction indicates the reaction is unlikely physiologically significant. Two types of arogenate dehydrogenase are known, that utilze either NADP+ or NAD+. These two types are described by the pathways L-tyrosine biosynthesis II and L-tyrosine biosynthesis III, respectively. About This Pathway The two key reactions in this pathway are catalyzed by the enzymes prephenate aminotransferase and arogenate dehydrogenase, respectively. Arogenate is the branch-point and the immediate precursor for the synthesis of both tyrosine and phenylalanine. Arogenate dehydrogenase is the key enzyme channeling arogenate towards tyrosine synthesis. Its activity is strongly feedback inhibited by tyrosine. The Arabidopsis arogenate dehydrogenase [PMID 12354106], as well as the enzyme from the cyanobacterium Synechocystis sp. PCC 6803 [PMID 15171683], are strictly NADP-dependent (see L-tyrosine biosynthesis II). The enzymes from maize and the actinobacterium Actinoplanes missouriensis [PMID 2590341] are strictly NAD-dependent.
